Organism: Drosophila ananassae. Proteins placed by automatic annotation (unreviewed entries).

Sub-pathway: 7,8-dihydroneopterin triphosphate from GTP
Step 1 of 1: GTP cyclohydrolase I (EC 3.5.4.16). Genes: Dana\GF11941 (GF11941, B3MDS8)
  GTP + H2O = 7,8-dihydroneopterin 3'-triphosphate + formate + H(+) [RHEA:17473]

Pathway: 7,8-dihydroneopterin triphosphate biosynthesis (cofactor biosynthesis) in Drosophila ananassae.
